Methylglyoxal degradation in Bradyrhizobium lablabi

Class: Secondary metabolite metabolism. Proteins placed by automatic annotation (unreviewed entries).

Sub-pathway: (R)-lactate from methylglyoxal
Step 2 of 2: hydroxyacylglutathione hydrolase (EC 3.1.2.6). Genes: gloB (CQ14_27305, A0A0R3MLK6), gloB (SAMN05444159_3567, A0A1M6TEY6)
  an S-(2-hydroxyacyl)glutathione + H2O = a 2-hydroxy carboxylate + glutathione + H(+) [RHEA:21864]
